Organism: Galdieria sulphuraria
Source: MapMan bin assignment (Mercator4 X4, Ensembl Plants 39)

Genes assigned to this bin (42):
- Gasu_57460 (inositol-hexakisphosphate kinase)
- Gasu_10230 (serine/threonine protein kinase)
- Gasu_50860 (serine/threonine protein kinase)
- Gasu_09610 (serine/threonine protein kinase)
- Gasu_23590 (serine/threonine protein kinase)
- Gasu_29910 (cyclin-dependent serine/threonine protein kinase)
- Gasu_44250 (serine/threonine protein kinase)
- Gasu_16880 (cyclin-dependent serine/threonine protein kinase)
- Gasu_15200 (tRNA nucleotidyltransferase (CCA-adding enzyme))
- Gasu_43360 (serine/threonine protein kinase)
- Gasu_11330 (uncharacterized protein)
- Gasu_52590 (pyruvate kinase)
- Gasu_50310 (serine/threonine protein kinase)
- Gasu_15840 (acid phosphatase)
- Gasu_14260 (ribose-phosphate pyrophosphokinase)
- Gasu_11820 (ribose-phosphate pyrophosphokinase)
- Gasu_36730 (phosphatidylinositol 4-kinase)
- Gasu_23640 (serine/threonine protein kinase)
- Gasu_02740 (shikimate kinase family protein)
- Gasu_21890 (mannose-1-phosphate guanylyltransferase)
- Gasu_62760 (cyclin-dependent serine/threonine protein kinase)
- Gasu_14420 (serine/threonine protein kinase)
- Gasu_62740 (protein kinase / protein phosphatase 2C)
- Gasu_40980 (serine/threonine protein kinase)
- Gasu_45660 (serine/threonine protein kinase)
- Gasu_10050 (serine/threonine protein kinase)
- Gasu_06420 (adenylate kinase)
- Gasu_18300 (choline/ethanolamine kinase)
- Gasu_05080 (serine/threonine protein kinase)
- Gasu_05370 (adenylate kinase)
- Gasu_23290 (bifunctional enzyme involved in thiolation and methylation of tRNA)
- Gasu_33320 (1-phosphatidylinositol-4-phosphate 5-kinase)
- Gasu_52840 (galactose-1-phosphate uridylyltransferase)
- Gasu_44410 (serine/threonine protein kinase)
- Gasu_02310 (inositol-1,3,4-trisphosphate 5/6-kinase)
- Gasu_03550 (NAD+ kinase)
- Gasu_37890 (riboflavin kinase)
- Gasu_28780 (serine/threonine protein kinase)
- Gasu_29000 (serine/threonine-protein kinase)
- Gasu_04640 (ATP binding / protein kinase)
- Gasu_09550 (serine/threonine protein kinase)
- Gasu_17510 (phosphatidylinositol 4-kinase)

MapMan bin: Enzyme classification > EC_2 transferases > EC_2 > 7 transferase transferring phosphorus-containing group
Identifier: 50.2.7
Parent bin: Enzyme classification > EC_2 transferases
